# Solute transport > carrier-mediated transport > plastidial iron permease (PIC1)

Organism: Chlamydomonas reinhardtii
Source: MapMan bin assignment (PLAZA 5.0)

Genes assigned to this bin (3):
- CHLRE_01g039450v5 (uncharacterized protein)
- CHLRE_10g454734v5 (uncharacterized protein)
- CHLRE_11g467759v5 (uncharacterized protein)

Identifier: 24.2.24
Parent bin: Solute transport > carrier-mediated transport
